Oxidative Phosphorylation in Jeotgalicoccus marinus DSM 19772
Subsystem of EMBL GEMs Jeotgalicoccus marinus DSM 19772, a genome-scale metabolic model of Jeotgalicoccus marinus DSM 19772. It holds 9 reactions and 9 genes.
The model file names no subsystems; reactions are grouped by the subsystem or pathway that their identifiers have in BiGG, VMH, KEGG or MetaCyc, so a group may be only a fragment of its pathway.

reaction | equation | compartment | EC | gene rule | PMID
CYTBO3: Cytochrome oxidase bo3 (ubiquinol-8: 2.5 protons) | 2.5 H+ [cytosol] + 0.5 O2 [cytosol] + Ubiquinol-8 [cytosol] -> H2O [cytosol] + Ubiquinone-8 [cytosol] + 2.5 H+ [extracellular space] | several | - | - | -
CYTBO3_4pp: Cytochrome oxidase bo3 (ubiquinol-8: 4 protons) (periplasm) | 4 H+ [cytosol] + 0.5 O2 [cytosol] + Ubiquinol-8 [cytosol] -> H2O [cytosol] + Ubiquinone-8 [cytosol] + 4 H+ [periplasm] | several | - | - | -
G3PD5: Glycerol-3-phosphate dehydrogenase (ubiquinone-8) | Glycerol 3-phosphate + Ubiquinone-8 -> Dihydroxyacetone phosphate + Ubiquinol-8 | cytosol | - | WP_035857224.1 | -
SUCD4: Succinate dehyrdogenase | Flavin adenine dinucleotide reduced + Ubiquinone-8 -> Flavin adenine dinucleotide oxidized + Ubiquinol-8 | cytosol | - | WP_026866889.1 and WP_026866890.1 and WP_051220509.1 | -
TRDR: Thioredoxin reductase (NADPH) | H+ + Nicotinamide adenine dinucleotide phosphate - reduced + Oxidized thioredoxin -> Nicotinamide adenine dinucleotide phosphate + Reduced thioredoxin | cytosol | 1.8.1.9 | WP_026865855.1 or WP_026867118.1 or WP_026867312.1 or WP_035857099.1 or WP_051220433.1 | -
CYTBD2pp: Cytochrome oxidase bd (menaquinol-8: 2 protons) (periplasm) | 2 H+ [cytosol] + Menaquinol 8 [cytosol] + 0.5 O2 [cytosol] -> H2O [cytosol] + Menaquinone 8 [cytosol] + 2 H+ [periplasm] | several | - | - | -
G3PD6: Glycerol-3-phosphate dehydrogenase (menaquinone-8) | Glycerol 3-phosphate + Menaquinone 8 -> Dihydroxyacetone phosphate + Menaquinol 8 | cytosol | - | WP_035857224.1 | -
G3PD7: Glycerol-3-phosphate dehydrogenase (demethylmenaquinone-8) | 2-Demethylmenaquinone 8 + Glycerol 3-phosphate -> 2-Demethylmenaquinol 8 + Dihydroxyacetone phosphate | cytosol | 1.1.99.5 | WP_035857224.1 | -
TMAOR2e: Trimethylamine N-oxide reductase (demethylmenaquinol 8) | 2-Demethylmenaquinol 8 [cytosol] + H+ [extracellular space] + Trimethylamine N-oxide [extracellular space] -> 2-Demethylmenaquinone 8 [cytosol] + H2O [extracellular space] + Trimethylamine [extracellular space] | several | - | - | -